Organism: Triticum dicoccoides
Source: MapMan bin assignment (PLAZA 5.0)

Genes assigned to this bin (3):
- TRIDC1BG011280
- TRIDC7AG066900
- TRIDC7BG060270

MapMan bin: Protein homeostasis > ubiquitin-proteasome system > membrane-associated protein degradation > ER-associated protein degradation (ERAD) > substrate processing > E4 multiubiquitination enzyme (UFD2)
Identifier: 19.2.4.2.3.1
Parent bin: Protein homeostasis > ubiquitin-proteasome system > membrane-associated protein degradation > ER-associated protein degradation (ERAD) > substrate processing
